Organism: Oryza glaberrima. Proteins placed by automatic annotation (unreviewed entries).

Member: gamma-glutamyltransferase (EC 2.3.2.2); glutathione gamma-glutamate hydrolase (EC 3.4.19.13). Genes: LOC127769410 (I1PLV4)
  an N-terminal (5-L-glutamyl)-[peptide] + an alpha-amino acid = 5-L-glutamyl amino acid + an N-terminal L-alpha-aminoacyl-[peptide] [RHEA:23904]
  glutathione + H2O = L-cysteinylglycine + L-glutamate [RHEA:28807]
  an S-substituted glutathione + H2O = an S-substituted L-cysteinylglycine + L-glutamate [RHEA:59468]
Member: glutathione gamma-glutamate hydrolase (EC 3.4.19.13); gamma-glutamyltransferase (EC 2.3.2.2). Genes: ORGLA01G0028700 (I1NK97)
  an S-substituted glutathione + H2O = an S-substituted L-cysteinylglycine + L-glutamate [RHEA:59468]
  an N-terminal (5-L-glutamyl)-[peptide] + an alpha-amino acid = 5-L-glutamyl amino acid + an N-terminal L-alpha-aminoacyl-[peptide] [RHEA:23904]
  glutathione + H2O = L-cysteinylglycine + L-glutamate [RHEA:28807]
Member: glutathione gamma-glutamate hydrolase (EC 3.4.19.13); gamma-glutamyltransferase (EC 2.3.2.2). Genes: LOC127780432 (I1NK98)
  an S-substituted glutathione + H2O = an S-substituted L-cysteinylglycine + L-glutamate [RHEA:59468]
  glutathione + H2O = L-cysteinylglycine + L-glutamate [RHEA:28807]
  an N-terminal (5-L-glutamyl)-[peptide] + an alpha-amino acid = 5-L-glutamyl amino acid + an N-terminal L-alpha-aminoacyl-[peptide] [RHEA:23904]

Pathway: glutathione metabolism (sulfur metabolism) in Oryza glaberrima.
